Organism: Microlunatus phosphovorus NM-1, genome GCF_000270245.1 (Actinomycetota); 5 of 5 orthologous groups of one pathway present.

- GcvP1, Glycine cleavage system protein P (pyridoxal-binding), N-terminal domain (COG0403; EC 1.4.4.2): MLP_RS11575 (WP_013863272.1, 952 aa)
- GcvP2, Glycine cleavage system protein P (pyridoxal-binding), C-terminal domain (COG1003; EC 1.4.4.2): MLP_RS11575 (WP_013863272.1, 952 aa)
- GcvT, Glycine cleavage system protein T (aminomethyltransferase) (COG0404; EC 2.1.2.10): MLP_RS02140 (WP_013861353.1, 825 aa), MLP_RS10055 (WP_013862964.1, 950 aa), MLP_RS20370 (WP_013865065.1, 371 aa)
- GcvH, Glycine cleavage system protein H (lipoate-binding) (COG0509): MLP_RS11545 (WP_013863266.1, 128 aa)
- Lpd, Dihydrolipoyl dehydrogenase (COG1249; EC 1.8.1.4): MLP_RS02355 (WP_013861397.1, 452 aa), MLP_RS06475 (WP_197536510.1, 471 aa), MLP_RS10325 (WP_013863020.1, 481 aa), MLP_RS12305 (WP_013863423.1, 465 aa), MLP_RS20405 (WP_013865072.1, 466 aa), MLP_RS23065 (WP_041793288.1, 474 aa)

Pathway or system: Glycine cleavage.
